Pathway: Carotenoid biosynthesis - Nguyenibacter sp. L1
KEGG pathway ngu00906
Organism: Nguyenibacter sp. L1 (Prokaryotes > Bacteria > Alphaproteobacteria > Nguyenibacter)
Projected from a reference pathway through KEGG orthologs, so not all of it need apply to this organism.
Class: Metabolism > Metabolism of terpenoids and polyketides

Reactions
* Geranylgeranyl diphosphate => Prephytoene diphosphate. 2 Geranylgeranyl diphosphate <=> Diphosphate + Prephytoene diphosphate (R02065, EC 2.5.1.32). Catalysed by 15-cis-phytoene synthase: QN315_01910.
* Prephytoene diphosphate => 15-cis-Phytoene. Prephytoene diphosphate <=> Diphosphate + 15-cis-Phytoene (R04218, EC 2.5.1.32). Catalysed by 15-cis-phytoene synthase: QN315_01910.
* Prephytoene diphosphate => 15-cis-Phytoene. Prephytoene diphosphate <=> all-trans-Phytoene + Diphosphate (R07270, EC 2.5.1.32). Catalysed by 15-cis-phytoene synthase: QN315_01910.
